L-threonine biosynthesis in Desmospora activa DSM 45169

Class: Amino-acid biosynthesis. Proteins placed by automatic annotation (unreviewed entries).

Sub-pathway: L-threonine from L-aspartate
Step 1 of 5: aspartate kinase (EC 2.7.2.4). Genes: C8J48_0760 (A0A2T4Z8H2), C8J48_1545 (A0A2T4ZAP1)
  L-aspartate + ATP = 4-phospho-L-aspartate + ADP [RHEA:23776]
Step 2 of 5: aspartate-semialdehyde dehydrogenase (EC 1.2.1.11). Genes: asd (C8J48_1546, A0A2T4ZAQ5)
  L-aspartate 4-semialdehyde + phosphate + NADP(+) = 4-phospho-L-aspartate + NADPH + H(+) [RHEA:24284]
Step 3 of 5: homoserine dehydrogenase (EC 1.1.1.3). Genes: C8J48_0876 (A0A2T4Z8V4), C8J48_2661 (A0A2T4ZDS8)
  L-homoserine + NADP(+) = L-aspartate 4-semialdehyde + NADPH + H(+) [RHEA:15761]
Step 4 of 5: homoserine kinase (EC 2.7.1.39). Genes: thrB (C8J48_0878, A0A2T4Z8T8)
  L-homoserine + ATP = O-phospho-L-homoserine + ADP + H(+) [RHEA:13985]
Step 5 of 5: threonine synthase (EC 4.2.3.1). Genes: C8J48_0877 (A0A2T4Z8T3)
  O-phospho-L-homoserine + H2O = L-threonine + phosphate [RHEA:10840]
